Organism: Vaccinium macrocarpon
Source: MapMan bin assignment (PLAZA 5.0)

Genes assigned to this bin (2):
- vmacro20620
- vmacro21782

MapMan bin: Multi-process regulation > UPR (Unfolded Protein Response) signalling > IRE1-bZIP60 pathway > bifunctional protein kinase and ribonuclease (IRE1)
Identifier: 27.11.1.1
Parent bin: Multi-process regulation > UPR (Unfolded Protein Response) signalling > IRE1-bZIP60 pathway
